UMP biosynthesis via de novo pathway in Niabella soli DSM 19437

Class: Pyrimidine metabolism. Proteins placed by automatic annotation (unreviewed entries).

Sub-pathway: (S)-dihydroorotate from bicarbonate
Step 1 of 3: carbamoyl-phosphate synthase (glutamine-hydrolyzing) (EC 6.3.5.5); glutaminase (EC 3.5.1.2). Genes: carA (NIASO_05390, W0EVF9)
  hydrogencarbonate + L-glutamine + 2 ATP + H2O = carbamoyl phosphate + L-glutamate + 2 ADP + phosphate + 2 H(+) [RHEA:18633]
  L-glutamine + H2O = L-glutamate + NH4(+) [RHEA:15889]
Step 2 of 3: aspartate carbamoyltransferase (EC 2.1.3.2). Genes: pyrB (NIASO_04035, W0EUU6)
  carbamoyl phosphate + L-aspartate = N-carbamoyl-L-aspartate + phosphate + H(+) [RHEA:20013]

Sub-pathway: orotate from (S)-dihydroorotate (quinone route)
Step 1 of 1: dihydroorotate dehydrogenase (quinone) (EC 1.3.5.2). Genes: pyrD (NIASO_20855, W0F685)
  (S)-dihydroorotate + a quinone = orotate + a quinol [RHEA:30187]

Sub-pathway: UMP from orotate
Step 1 of 2: orotate phosphoribosyltransferase (EC 2.4.2.10). Genes: pyrE (NIASO_05675, W0EZ21)
  orotidine 5'-phosphate + diphosphate = orotate + 5-phospho-alpha-D-ribose 1-diphosphate [RHEA:10380]
Step 2 of 2: orotidine-5'-phosphate decarboxylase (EC 4.1.1.23). Genes: NIASO_09605 (W0F1Y4)
  orotidine 5'-phosphate + H(+) = UMP + CO2 [RHEA:11596]
